# Multi-process regulation > circadian clock system > morning element regulation > activation factor (TCP20)

Organism: Oryza sativa Kitaake
Source: MapMan bin assignment (PLAZA 5.0)

Genes assigned to this bin (1):
- OsKitaake01g453400

Identifier: 27.1.5.2
Parent bin: Multi-process regulation > circadian clock system > morning element regulation
